Galactose metabolism in Fructilactobacillus lindneri DSM 20690 = JCM 11027

Class: Carbohydrate metabolism. Proteins placed by automatic annotation (unreviewed entries).

Member: UDP-glucose 4-epimerase (EC 5.1.3.2). Genes: IV52_GL001059 (A0A0R2JUT5)
  UDP-alpha-D-glucose = UDP-alpha-D-galactose [RHEA:22168]
